Adenosylcobalamin biosynthesis in Brochothrix campestris FSL F6-1037

Class: Cofactor biosynthesis. Proteins placed by automatic annotation (unreviewed entries).

Sub-pathway: adenosylcobalamin from cob(II)yrinate a,c-diamide
Step 2 of 7: corrinoid adenosyltransferase (EC 2.5.1.17). Genes: BCAMP_10285 (W7CJ29)
  2 cob(II)alamin + reduced [electron-transfer flavoprotein] + 2 ATP = 2 adenosylcob(III)alamin + 2 triphosphate + oxidized [electron-transfer flavoprotein] + 3 H(+) [RHEA:28671]
  2 cob(II)yrinate a,c diamide + reduced [electron-transfer flavoprotein] + 2 ATP = 2 adenosylcob(III)yrinate a,c-diamide + 2 triphosphate + oxidized [electron-transfer flavoprotein] + 3 H(+) [RHEA:11528]
